# Folate biosynthesis - Cyprinus carpio (common carp)
KEGG pathway ccar00790
Organism: Cyprinus carpio (common carp) (Eukaryotes > Animals > Fishes > Cypriniformes)
Projected from a reference pathway through KEGG orthologs, so not all of it need apply to this organism.
Class: Metabolism > Metabolism of cofactors and vitamins

## Tetrahydrobiopterin biosynthesis, GTP => BH4 (module M00842, complete in this genome)
1. GTP => Formamidopyrimidine nucleoside triphosphate. GTP + H2O <=> Formamidopyrimidine nucleoside triphosphate (R00428, EC 3.5.4.16). Catalysed by GTP cyclohydrolase IA: gch1 (109106897), 122139223, gch2 (122147009).
2. Formamidopyrimidine nucleoside triphosphate => 2,5-Diaminopyrimidine nucleoside triphosphate. Formamidopyrimidine nucleoside triphosphate + H2O <=> 2,5-Diaminopyrimidine nucleoside triphosphate + Formate (R05046, EC 3.5.4.16). Catalysed by GTP cyclohydrolase IA: gch1, 122139223, gch2.
3. 2,5-Diaminopyrimidine nucleoside triphosphate <=> 2,5-Diamino-6-(5'-triphosphoryl-3',4'-trihydroxy-2'-oxopentyl)-amino-4-oxopyrimidine (R05048, EC 3.5.4.16). Catalysed by GTP cyclohydrolase IA: gch1, 122139223, gch2.
4. 2,5-Diamino-6-(5'-triphosphoryl-3',4'-trihydroxy-2'-oxopentyl)-amino-4-oxopyrimidine => 7,8-Dihydroneopterin 3'-triphosphate. 7,8-Dihydroneopterin 3'-triphosphate + H2O <=> 2,5-Diamino-6-(5'-triphosphoryl-3',4'-trihydroxy-2'-oxopentyl)-amino-4-oxopyrimidine (R04639, EC 3.5.4.16). Catalysed by GTP cyclohydrolase IA: gch1, 122139223, gch2.
5. 7,8-Dihydroneopterin 3'-triphosphate => 6-Pyruvoyltetrahydropterin. 7,8-Dihydroneopterin 3'-triphosphate <=> 6-Pyruvoyltetrahydropterin + Triphosphate (R04286, EC 4.2.3.12). Catalysed by 6-pyruvoyltetrahydropterin/6-carboxytetrahydropterin synthase: pts (109083815).
6. 6-Pyruvoyltetrahydropterin => Tetrahydrobiopterin. Tetrahydrobiopterin + 2 NADP+ <=> 6-Pyruvoyltetrahydropterin + 2 NADPH + 2 H+ (R08208, EC 1.1.1.153). Catalysed by sepiapterin reductase: spra (109046814), sprb (109053846), 109094786.

## Molybdenum cofactor biosynthesis, GTP => molybdenum cofactor (module M00880, complete in this genome)
1. GTP => (8S)-3',8-Cyclo-7,8-dihydroguanosine 5'-triphosphate. GTP + S-Adenosyl-L-methionine + Reduced acceptor <=> (8S)-3',8-Cyclo-7,8-dihydroguanosine 5'-triphosphate + 5'-Deoxyadenosine + L-Methionine + Acceptor (R09394, EC 4.1.99.22). Catalysed by GTP 3',8-cyclase / cyclic pyranopterin monophosphate synthase: 109098376, 109107684.
2. (8S)-3',8-Cyclo-7,8-dihydroguanosine 5'-triphosphate => Precursor Z. (8S)-3',8-Cyclo-7,8-dihydroguanosine 5'-triphosphate + H2O <=> Precursor Z + Diphosphate (R11372, EC 4.6.1.17). Catalysed by GTP 3',8-cyclase / cyclic pyranopterin monophosphate synthase: 109098376, 109107684.
3. Precursor Z => Molybdopterin. Precursor Z + 2 Thiocarboxy-[sulfur-carrier protein] <=> Molybdopterin + 2 Sulfur-carrier protein (R09395, EC 2.8.1.12). Catalysed by molybdopterin synthase catalytic subunit: 109075899.
4. Molybdopterin => Adenylated molybdopterin. ATP + Molybdopterin <=> Diphosphate + Adenylated molybdopterin (R09726, EC 2.7.7.75). Catalysed by gephyrin: 109048025, 109048357.
5. Adenylated molybdopterin => Molybdoenzyme molybdenum cofactor. Adenylated molybdopterin + Molybdate <=> Molybdoenzyme molybdenum cofactor + AMP + H2O (R09735, EC 2.10.1.1). Catalysed by gephyrin: 109048025, 109048357.

## Tetrahydrofolate biosynthesis, GTP => THF (module M00126, partly present)
1. GTP => Formamidopyrimidine nucleoside triphosphate. Reaction R00428 (gch1, 122139223, gch2), as in step 1 of module M00842.
2. Formamidopyrimidine nucleoside triphosphate => 2,5-Diaminopyrimidine nucleoside triphosphate. Reaction R05046 (gch1, 122139223, gch2), as in step 2 of module M00842.
3. 2,5-Diaminopyrimidine nucleoside triphosphate => 2,5-Diamino-6-(5'-triphosphoryl-3',4'-trihydroxy-2'-oxopentyl)-amino-4-oxopyrimidine. Reaction R05048 (gch1, 122139223, gch2), as in step 3 of module M00842.
4. 2,5-Diamino-6-(5'-triphosphoryl-3',4'-trihydroxy-2'-oxopentyl)-amino-4-oxopyrimidine => 7,8-Dihydroneopterin 3'-triphosphate. Reaction R04639 (gch1, 122139223, gch2), as in step 4 of module M00842.
5. 7,8-Dihydroneopterin 3'-triphosphate => Dihydroneopterin phosphate. Reaction R04638. No gene is listed for this step.
6. Dihydroneopterin phosphate => 7,8-Dihydroneopterin. Reaction R04621. No gene is listed for this step.
Alternative to steps 5-6: 7,8-Dihydroneopterin 3'-triphosphate => 7,8-Dihydroneopterin. 7,8-Dihydroneopterin 3'-triphosphate + 3 H2O <=> 7,8-Dihydroneopterin + 3 Orthophosphate (R04620, EC 3.1.3.1). Catalysed by alkaline phosphatase: 109045737, alpi.2 (109068450), 109079085, 109097497, 122134929.
7. 7,8-Dihydroneopterin => 6-(Hydroxymethyl)-7,8-dihydropterin. Reaction R03504. No gene is listed for this step.
8. 6-(Hydroxymethyl)-7,8-dihydropterin => 6-Hydroxymethyl-7,8-dihydropterin diphosphate. Reaction R03503. No gene is listed for this step.
9. From the product of step 7: 6-(Hydroxymethyl)-7,8-dihydropterin => Dihydropteroate. Reaction R03066. No gene is listed for this step.
10. From the product of step 8: 6-Hydroxymethyl-7,8-dihydropterin diphosphate => Dihydropteroate. Reaction R03067. No gene is listed for this step.
11. Dihydropteroate => Dihydrofolate. ATP + Dihydropteroate + L-Glutamate <=> ADP + Orthophosphate + Dihydrofolate (R02237, EC 6.3.2.17). Catalysed by folylpolyglutamate synthase: fpgs (109046222), 109061498.
12. Dihydrofolate <=> Tetrahydrofolate. Tetrahydrofolate + NAD+ <=> Dihydrofolate + NADH + H+ (R00936, EC 1.5.1.3). Catalysed by dihydrofolate reductase: dhfr (109073571), 109083565, zgc:153031 (109109948). Alternatively: Tetrahydrofolate + NADP+ <=> Dihydrofolate + NADPH + H+ (R00939, EC 1.5.1.3). Catalysed by dihydrofolate reductase: dhfr, 109083565, zgc:153031.

## Further reactions
7,8-Dihydroneopterin 3'-triphosphate => 6-Carboxy-5,6,7,8-tetrahydropterin. 7,8-Dihydroneopterin 3'-triphosphate + H2O <=> 6-Carboxy-5,6,7,8-tetrahydropterin + Acetaldehyde + Triphosphate (R09959, EC 4.1.2.50). Catalysed by 6-pyruvoyltetrahydropterin/6-carboxytetrahydropterin synthase: pts.
Dihydrofolate <=> Folate. Dihydrofolate + NAD+ <=> Folate + NADH + H+ (R02235, EC 1.5.1.3). Catalysed by dihydrofolate reductase: dhfr, 109083565, zgc:153031.
Folate => Tetrahydrofolate. Tetrahydrofolate + 2 NAD+ <=> Folate + 2 NADH + 2 H+ (R00937, EC 1.5.1.3). Catalysed by dihydrofolate reductase: dhfr, 109083565, zgc:153031.
Tetrahydrofolate <=> THF-L-glutamate. ATP + Tetrahydrofolate + L-Glutamate <=> ADP + Orthophosphate + THF-L-glutamate (R00942, EC 6.3.2.17). Catalysed by folylpolyglutamate synthase: fpgs, 109061498.
Folate => Tetrahydrofolate. Tetrahydrofolate + 2 NADP+ <=> Folate + 2 NADPH + 2 H+ (R00940, EC 1.5.1.3). Catalysed by dihydrofolate reductase: dhfr, 109083565, zgc:153031.
Dihydrofolate <=> Folate. Dihydrofolate + NADP+ <=> Folate + NADPH + H+ (R02236, EC 1.5.1.3). Catalysed by dihydrofolate reductase: dhfr, 109083565, zgc:153031.
6-Pyruvoyltetrahydropterin => 6-Lactoyl-5,6,7,8-tetrahydropterin. 6-Lactoyl-5,6,7,8-tetrahydropterin + NADP+ <=> 6-Pyruvoyltetrahydropterin + NADPH + H+ (R04285, EC 1.1.1.184, 1.1.1.21). Catalysed by aldehyde reductase: akr1b1.2 (109061142), 122139893; carbonyl reductase 1: cbr1 (109096114), cbr1l (122141325).
6-Lactoyl-5,6,7,8-tetrahydropterin => Tetrahydrobiopterin. Tetrahydrobiopterin + NADP+ <=> 6-Lactoyl-5,6,7,8-tetrahydropterin + NADPH + H+ (R01813, EC 1.1.1.153). Catalysed by sepiapterin reductase: spra, sprb, 109094786.
Tetrahydrobiopterin => 4a-Hydroxytetrahydrobiopterin. L-Phenylalanine + Tetrahydrobiopterin + Oxygen <=> L-Tyrosine + 4a-Hydroxytetrahydrobiopterin (R07211, EC 1.14.16.1). Catalysed by phenylalanine-4-hydroxylase: pah (109084915), 109088679.
4a-Hydroxytetrahydrobiopterin => Dihydrobiopterin. 4a-Hydroxytetrahydrobiopterin <=> Dihydrobiopterin + H2O (R04734, EC 4.2.1.96). Catalysed by 4a-hydroxytetrahydrobiopterin dehydratase: 109081488, 122134710, 122139426, 122147165.
Dihydrobiopterin <=> Tetrahydrobiopterin. Dihydrobiopterin + NADH + H+ <=> Tetrahydrobiopterin + NAD+ (R01793, EC 1.5.1.34). Catalysed by dihydropteridine reductase: 109054887, qdpra (109074892), 109102481.
Tetrahydrobiopterin => 4a-Hydroxytetrahydrobiopterin. L-Tyrosine + Tetrahydrobiopterin + Oxygen <=> 3,4-Dihydroxy-L-phenylalanine + 4a-Hydroxytetrahydrobiopterin (R07212, EC 1.14.16.2). Catalysed by tyrosine 3-monooxygenase: 109068217, 109068347, th2 (109077513).
Tetrahydrobiopterin => 4a-Hydroxytetrahydrobiopterin. L-Tryptophan + Tetrahydrobiopterin + Oxygen <=> 5-Hydroxy-L-tryptophan + 4a-Hydroxytetrahydrobiopterin (R07213, EC 1.14.16.4). Catalysed by tryptophan 5-monooxygenase: 109074194, tph1b (109077220), tph1a (109086690), 109086698, 109110720, 122145627.
Dihydrobiopterin <=> Tetrahydrobiopterin. Dihydrobiopterin + NADPH + H+ <=> Tetrahydrobiopterin + NADP+ (R01794, EC 1.5.1.34). Catalysed by dihydropteridine reductase: 109054887, qdpra, 109102481.
7,8-Dihydrobiopterin => Tetrahydrobiopterin. Tetrahydrobiopterin + NADP+ <=> 7,8-Dihydrobiopterin + NADPH + H+ (R11765, EC 1.5.1.3). Catalysed by dihydrofolate reductase: dhfr, 109083565, zgc:153031.
Sepiapterin => 7,8-Dihydrobiopterin. 7,8-Dihydrobiopterin + NADP+ <=> Sepiapterin + NADPH + H+ (R02975, EC 1.1.1.153, 1.1.1.184). Catalysed by sepiapterin reductase: spra, sprb, 109094786; carbonyl reductase 1: cbr1, cbr1l.
6-Pyruvoyltetrahydropterin => 6-(1'-Hydroxy-2'-oxopropyl)-tetrahydropterin. 6-(1'-Hydroxy-2'-oxopropyl)-tetrahydropterin + NADP+ <=> 6-Pyruvoyltetrahydropterin + NADPH + H+ (R11763, EC 1.1.1.153). Catalysed by sepiapterin reductase: spra, sprb, 109094786.
6-(1'-Hydroxy-2'-oxopropyl)-tetrahydropterin => Tetrahydrobiopterin. Tetrahydrobiopterin + NADP+ <=> 6-(1'-Hydroxy-2'-oxopropyl)-tetrahydropterin + NADPH + H+ (R11764, EC 1.1.1.21). Catalysed by aldehyde reductase: akr1b1.2, 122139893.
Molybdoenzyme molybdenum cofactor => Thio-molybdenum cofactor. Molybdoenzyme molybdenum cofactor + L-Cysteine + Reduced acceptor + H+ <=> Thio-molybdenum cofactor + L-Alanine + H2O + Acceptor (R11583, EC 2.8.1.9). Catalysed by molybdenum cofactor sulfurtransferase: mocos (109064480).
THF-polyglutamate <=> THF-polyglutamate. ATP + THF-polyglutamate(n) + L-Glutamate <=> ADP + Orthophosphate + THF-polyglutamate(n+1) (R04241, EC 6.3.2.17). Catalysed by folylpolyglutamate synthase: fpgs, 109061498.
THF-polyglutamate => Tetrahydrofolate. THF-polyglutamate + (n-1) H2O <=> Tetrahydrofolate + (n-1) L-Glutamate (R04242, EC 3.4.19.9). Catalysed by gamma-glutamyl hydrolase: zgc:171566 (109062240), gghl (109065404), 109091258, ggh (109112810), 109113352, 122141711.

## Compounds on the reference map, across all species
GTP; Tetrahydrofolate; 5-Phospho-alpha-D-ribose 1-diphosphate; 4-Hydroxybenzoate; Chorismate; Glycolaldehyde; Dihydrobiopterin; Tetrahydrobiopterin; Dihydrofolate; Folate; 4-Aminobenzoate; Sepiapterin; Dihydropteroate; 5,6,7,8-Tetrahydromethanopterin; 6-(Hydroxymethyl)-7,8-dihydropterin; 2,5-Diamino-6-(5-phospho-D-ribosylamino)pyrimidin-4(3H)-one; Pyrimidodiazepine; 7,8-Dihydrobiopterin; THF-polyglutamate; 6-Pyruvoyltetrahydropterin; 6-Lactoyl-5,6,7,8-tetrahydropterin; 6-Hydroxymethyl-7,8-dihydropterin diphosphate; 7,8-Dihydroneopterin; 7,8-Dihydroneopterin 3'-triphosphate; Formamidopyrimidine nucleoside triphosphate; 2,5-Diaminopyrimidine nucleoside triphosphate; Molybdopterin; Dihydroneopterin phosphate; Neopterin; 7,8-Dihydromethanopterin; 2,5-Diamino-6-(5'-triphosphoryl-3',4'-trihydroxy-2'-oxopentyl)-amino-4-oxopyrimidine; Biopterin; THF-L-glutamate; 4-Amino-4-deoxychorismate; 4a-Hydroxytetrahydrobiopterin; 7-Cyano-7-carbaguanine; 7-Aminomethyl-7-carbaguanine; Molybdoenzyme molybdenum cofactor; Precursor Z; Tetrahydrosarcinapterin; Adenylated molybdopterin; Guanylyl molybdenum cofactor; 6-Carboxy-5,6,7,8-tetrahydropterin; 7-Carboxy-7-carbaguanine; L-threo-Tetrahydrobiopterin; 4-(beta-D-Ribofuranosyl)aniline 5'-phosphate; N-[(7,8-Dihydropterin-6-yl)methyl]-4-(beta-D-ribofuranosyl)aniline 5'-phosphate; 7,8-Dihydroneopterin 2'-phosphate; 7,8-Dihydroneopterin 2',3'-cyclic phosphate; 5,6,7,8-Tetrahydromonapterin; 7,8-Dihydromonapterin; 7,8-Dihydroxanthopterin; 7,8-Dihydromonapterin 3'-triphosphate; 4-(beta-D-Ribofuranosyl)phenol 5'-phosphate; (8S)-3',8-Cyclo-7,8-dihydroguanosine 5'-triphosphate; Cytidylyl molybdenum cofactor; Thio-molybdenum cofactor; 6-(1'-Hydroxy-2'-oxopropyl)-tetrahydropterin

## Modules complete in this genome
Tetrahydrobiopterin biosynthesis, GTP => BH4 (M00842)
Molybdenum cofactor biosynthesis, GTP => molybdenum cofactor (M00880)

## Related pathways
Purine metabolism; Phenylalanine, tyrosine and tryptophan biosynthesis; One carbon pool by folate
